Organism: Oryza sativa Japonica Group
Source: MapMan bin assignment (MapMan store resource 541)

Genes assigned to this bin (1):
- LOC4338689 (cyclin-dependent kinase D-1-like)

MapMan bin: DNA damage response > nucleotide excision repair (NER) > multi-functional TFIIh complex > CAK kinase module > catalytic kinase subunit CDKD
Identifier: 14.6.3.1.2
Parent bin: DNA damage response > nucleotide excision repair (NER) > multi-functional TFIIh complex > CAK kinase module
